Organism: Flavobacterium johnsoniae. Proteins placed by automatic annotation (unreviewed entries).

Sub-pathway: D-glyceraldehyde 3-phosphate and glycerone phosphate from D-glucose
Step 2 of 4: glucose-6-phosphate isomerase (EC 5.3.1.9). Genes: pgi (BKM63_04850, A0A1J7BY33)
  alpha-D-glucose 6-phosphate = beta-D-fructose 6-phosphate [RHEA:11816]
Step 3 of 4: 6-phosphofructokinase (EC 2.7.1.11). Genes: pfkA (BKM63_22145, A0A1J7CDD6)
  beta-D-fructose 6-phosphate + ATP = beta-D-fructose 1,6-bisphosphate + ADP + H(+) [RHEA:16109]
Step 4 of 4: fructose-bisphosphate aldolase (EC 4.1.2.13). Genes: fda (BKM63_05825, A0A1J7BUZ7), BKM63_08310 (A0A1J7CMQ0)
  beta-D-fructose 1,6-bisphosphate = D-glyceraldehyde 3-phosphate + dihydroxyacetone phosphate [RHEA:14729]

Sub-pathway: D-glyceraldehyde 3-phosphate from glycerone phosphate
Step 1 of 1: triose-phosphate isomerase (EC 5.3.1.1). Genes: tpiA (BKM63_14755, A0A1J7BST6)
  D-glyceraldehyde 3-phosphate = dihydroxyacetone phosphate [RHEA:18585]

Sub-pathway: pyruvate from D-glyceraldehyde 3-phosphate
Step 2 of 5: phosphoglycerate kinase (EC 2.7.2.3). Genes: pgk (BKM63_05935, A0A1J7CRY7)
  (2R)-3-phosphoglycerate + ATP = (2R)-3-phospho-glyceroyl phosphate + ADP [RHEA:14801]
Step 3 of 5: phosphoglycerate mutase (2,3-diphosphoglycerate-dependent) (EC 5.4.2.11); phosphoglycerate mutase (2,3-diphosphoglycerate-independent) (EC 5.4.2.12). Genes: gpmI (BKM63_09820, A0A1J7CK28)
  (2R)-2-phosphoglycerate = (2R)-3-phosphoglycerate [RHEA:15901]
Step 4 of 5: phosphopyruvate hydratase (EC 4.2.1.11). Genes: eno (BKM63_03180, A0A1J7CNT1)
  (2R)-2-phosphoglycerate = phosphoenolpyruvate + H2O [RHEA:10164]
Step 5 of 5: pyruvate kinase (EC 2.7.1.40). Genes: BKM63_06705 (A0A1J7BV36)
  pyruvate + ATP = phosphoenolpyruvate + ADP + H(+) [RHEA:18157]

Pathway: glycolysis (carbohydrate degradation) in Flavobacterium johnsoniae.
